N(7)-methylguanine-tRNA biosynthesis in Pedobacter aquae

Class: tRNA modification. Proteins placed by automatic annotation (unreviewed entries).

Member: tRNA (guanine(46)-N(7))-methyltransferase (EC 2.1.1.33). Genes: trmB (FYC62_12370, A0A5C0VIL6)
  guanosine(46) in tRNA + S-adenosyl-L-methionine = N(7)-methylguanosine(46) in tRNA + S-adenosyl-L-homocysteine [RHEA:42708]
